Protein homeostasis > proteolysis > glutamic peptidase activities > Neprosin-type prolyl peptidase *(LOTR1)
Solanum tuberosum, MapMan bin assignment (Mercator4 v7, UniTato)

Identifier: 19.3.4.1
Parent bin: Protein homeostasis > proteolysis > glutamic peptidase activities

Genes assigned to this bin (6):
- Soltu.DM.01G000930
- Soltu.DM.01G028750
- Soltu.DM.03G026310
- Soltu.DM.04G019730
- Soltu.DM.05G009530
- Soltu.DM.06G026730
